One subsystem of EMBL GEMs Hahella ganghwensis DSM 17046, a genome-scale metabolic model of Hahella ganghwensis DSM 17046: 6 reactions and 4 genes.
The model file names no subsystems; reactions are grouped by the subsystem or pathway that their identifiers have in BiGG, VMH, KEGG or MetaCyc, so a group may be only a fragment of its pathway.

1. Nicotinate-mononucleotide adenylyltransferase, EC 6.3.5.1
   ATP + Deamino-NAD+ + L-Glutamine + H2O => AMP + L-Glutamate + H+ + Nicotinamide adenine dinucleotide + Diphosphate  (cytosol)
   Genes: WP_020410253.1

2. NMN synthetase, EC 2.4.2.12
   H+ + Nicotinamide + 5-Phospho-alpha-D-ribose 1-diphosphate => NMN + Diphosphate  (cytosol)
   Genes: WP_020407480.1

3. Nicotinamide ribonucleotide phosphohydrolase, EC 3.1.3.5
   H2O + NMN => Phosphate + N Ribosylnicotinamide C11H15N2O5  (cytosol)
   Genes: WP_020407510.1 or WP_020409435.1

4. Nucleotide phosphatase, EC 2.4.2.1
   H+ + Nicotinate + Alpha-D-Ribose 1-phosphate => Phosphate + Nicotinate D-ribonucleoside  (cytosol)

5. Nicotinate D-ribonucleotide synthase (ATP), EC 2.7.1.173
   ATP + Nicotinate D-ribonucleoside => ADP + H+ + Nicotinate D-ribonucleotide  (cytosol)
   Genes: WP_020407510.1 or WP_020409435.1

6. 5'-nucleotidase, EC 3.1.3.5
   H2O + Nicotinate D-ribonucleotide => Phosphate + Nicotinate D-ribonucleoside  (cytosol)
   Genes: WP_020407510.1

Subsystem: NAD Metabolism